Pathway: Galactose metabolism - Streptomyces griseorubiginosus
KEGG pathway sge00052
Organism: Streptomyces griseorubiginosus (Prokaryotes > Bacteria > Actinomycetota > Streptomyces)
Derived from the reference map by orthology, which does not show that the pathway is active here.
Class: Metabolism > Carbohydrate metabolism

## Galactose degradation, Leloir pathway, galactose => alpha-D-glucose-1P (module M00632, complete in this genome)
1) D-Galactose <=> alpha-D-Galactose (R10619, EC 5.1.3.3). Catalysed by aldose 1-epimerase: DWG14_03966, mro_1 (DWG14_05866), mro_2 (DWG14_05891), DWG14_06486.
2) alpha-D-Galactose => alpha-D-Galactose 1-phosphate. ATP + alpha-D-Galactose <=> ADP + alpha-D-Galactose 1-phosphate (R01092, EC 2.7.1.6). Catalysed by galactokinase: galK (DWG14_04920).
3) alpha-D-Galactose 1-phosphate + UDP-glucose <=> UDP-alpha-D-galactose + D-Glucose 1-phosphate. UDP-glucose + alpha-D-Galactose 1-phosphate <=> D-Glucose 1-phosphate + UDP-alpha-D-galactose (R00955, EC 2.7.7.12). Catalysed by UDPglucose--hexose-1-phosphate uridylyltransferase: galT (DWG14_04918).
4) UDP-alpha-D-galactose <=> UDP-glucose. UDP-glucose <=> UDP-alpha-D-galactose (R00291, EC 5.1.3.2). Catalysed by UDP-glucose 4-epimerase: galE_3 (DWG14_01414), galE_4 (DWG14_03709), galE_5 (DWG14_04919), galE_6 (DWG14_05112).

## Further reactions
  D-Galactonate => 2-Dehydro-3-deoxy-D-galactonate. D-Galactonate <=> 2-Dehydro-3-deoxy-D-galactonate + H2O (R03033, EC 4.2.1.6). Catalysed by galactonate dehydratase: dgoD (DWG14_05872).
  D-Tagatose 6-phosphate <=> D-Tagatose 1,6-bisphosphate. D-Tagatose 6-phosphate + ATP <=> D-Tagatose 1,6-bisphosphate + ADP (R03236, EC 2.7.1.11). Catalysed by ATP-dependent phosphofructokinase / diphosphate-dependent phosphofructokinase: pfp_1 (DWG14_00310), pfkA2_1 (DWG14_02720), pfp_2 (DWG14_06211), pfkA2_2 (DWG14_07280).
  D-Galactose <=> D-Tagatose (R13545, EC 5.3.1.4). Catalysed by L-arabinose isomerase: araA (DWG14_02666), DWG14_07622.
  Lactose => alpha-D-Glucose + D-Galactose. Lactose + H2O <=> alpha-D-Glucose + D-Galactose (R01678, EC 3.2.1.23). Catalysed by beta-galactosidase: lacZ_1 (DWG14_01524), cbgA (DWG14_01758), lacZ_2 (DWG14_01928), lacZ_3 (DWG14_08145), lacZ_4 (DWG14_08401).
  alpha-D-Glucose <=> alpha-D-Glucose 6-phosphate. ATP + alpha-D-Glucose <=> ADP + alpha-D-Glucose 6-phosphate (R01786, EC 2.7.1.2). Catalysed by glucokinase: glkA_1 (DWG14_01794), glkA_2 (DWG14_04659), glkA_3 (DWG14_06204), nanK_2 (DWG14_07559).
  Galactan => D-Galactose. Galactan + H2O <=> D-Galactose + Galactan (R01105, EC 3.2.1.23). Catalysed by beta-galactosidase: lacZ_1, cbgA, lacZ_2, lacZ_3, lacZ_4; beta-galactosidase: bga_2 (DWG14_01037), bga_3 (DWG14_01038), bgaB_1 (DWG14_02385), bgaB_2 (DWG14_02669), bga_5 (DWG14_06332), DWG14_07708, DWG14_07737.
  alpha-D-Galactosyl-(1->3)-1D-myo-inositol <=> D-Galactose + myo-Inositol. alpha-D-Galactosyl-(1->3)-1D-myo-inositol + H2O <=> myo-Inositol + D-Galactose (R01194, EC 3.2.1.22). Catalysed by alpha-galactosidase: agaA_1 (DWG14_00695), agaSK_1 (DWG14_01392), chiA2_3 (DWG14_01653), galA (DWG14_05307), agaSK_2 (DWG14_05816), agaA_2 (DWG14_07374), agaSK_3 (DWG14_08149), DWG14_08405.
  Raffinose => Sucrose. Raffinose + H2O <=> D-Galactose + Sucrose (R01103, EC 3.2.1.22). Catalysed by alpha-galactosidase: agaA_1, agaSK_1, chiA2_3, galA, agaSK_2, agaA_2, agaSK_3, DWG14_08405.
  Sucrose => D-Glucose + D-Fructose. Sucrose + H2O <=> D-Fructose + D-Glucose (R00801, EC 3.2.1.20, 3.2.1.26). Catalysed by alpha-glucosidase: DWG14_00772, treC (DWG14_01501), malL_1 (DWG14_04130), malL_2 (DWG14_06095), DWG14_07103; beta-fructofuranosidase: sacA (DWG14_07990).
  Raffinose => Melibiose. Raffinose + H2O <=> Melibiose + D-Fructose (R02410, EC 3.2.1.26). Catalysed by beta-fructofuranosidase: sacA.
  Melibiose => D-Galactose + D-Glucose. Melibiose + H2O <=> D-Galactose + D-Glucose (R01101, EC 3.2.1.22). Catalysed by alpha-galactosidase: agaA_1, agaSK_1, chiA2_3, galA, agaSK_2, agaA_2, agaSK_3, DWG14_08405.
  Stachyose => D-Galactose + Raffinose. Stachyose + H2O <=> Raffinose + D-Galactose (R03634, EC 3.2.1.22). Catalysed by alpha-galactosidase: agaA_1, agaSK_1, chiA2_3, galA, agaSK_2, agaA_2, agaSK_3, DWG14_08405.
  Stachyose => D-Gal alpha 1->6D-Gal alpha 1->6D-Glucose. Stachyose + H2O <=> D-Gal alpha 1->6D-Gal alpha 1->6D-Glucose + D-Fructose (R03635, EC 3.2.1.26). Catalysed by beta-fructofuranosidase: sacA.
  D-Gal alpha 1->6D-Gal alpha 1->6D-Glucose => Melibiose + D-Galactose. D-Gal alpha 1->6D-Gal alpha 1->6D-Glucose + H2O <=> D-Galactose + Melibiose (R05549, EC 3.2.1.22). Catalysed by alpha-galactosidase: agaA_1, agaSK_1, chiA2_3, galA, agaSK_2, agaA_2, agaSK_3, DWG14_08405.
  D-Glucose 1-phosphate <=> UDP-glucose. UTP + D-Glucose 1-phosphate <=> Diphosphate + UDP-glucose (R00289, EC 2.7.7.9). Catalysed by UTP--glucose-1-phosphate uridylyltransferase: gtaB_1 (DWG14_04874), gtaB_2 (DWG14_05682), gtaB_3 (DWG14_07177).
  D-Glucose 1-phosphate <=> alpha-D-Glucose 6-phosphate (R00959, EC 5.4.2.2). Catalysed by phosphoglucomutase: pgm (DWG14_07707).
  3-beta-D-Galactosyl-sn-glycerol <=> Glycerol + D-Galactose. 3-beta-D-Galactosyl-sn-glycerol + H2O <=> D-Galactose + Glycerol (R01104, EC 3.2.1.22). Catalysed by alpha-galactosidase: agaA_1, agaSK_1, chiA2_3, galA, agaSK_2, agaA_2, agaSK_3, DWG14_08405.
  Epimelibiose <=> D-Mannose + D-Galactose. Epimelibiose + H2O <=> D-Mannose + D-Galactose (R01329, EC 3.2.1.22). Catalysed by alpha-galactosidase: agaA_1, agaSK_1, chiA2_3, galA, agaSK_2, agaA_2, agaSK_3, DWG14_08405.
  Melibiitol <=> D-Sorbitol + D-Galactose. Melibiitol + H2O <=> D-Sorbitol + D-Galactose (R02926, EC 3.2.1.22). Catalysed by alpha-galactosidase: agaA_1, agaSK_1, chiA2_3, galA, agaSK_2, agaA_2, agaSK_3, DWG14_08405.

## Modules complete in this genome
  Galactose degradation, Leloir pathway, galactose => alpha-D-glucose-1P (M00632)
  UDP-Gal biosynthesis, Gal => UDP-Gal (M00554)
